Vitamin D metabolism in Rhinopithecus bieti
Subsystem of 61621 (GEMsforTrophicLevels), a genome-scale metabolic model of Rhinopithecus bieti. It holds 34 reactions and 10 genes.

- H+ + NADPH + O2 + vitamin D3 => calcidiol + H2O + NADP+ in the mitochondria. HMR_2117 (EC 1.14.13.-), encoded by CYP2E1 or CYP27A1. PMID 7937829.
- 23s,25-dihydroxyvitamin D3 + H2O + NADP+ <=> calcidiol + H+ + NADPH + O2 in the mitochondria. HMR_2130 (EC 1.14.13.-), encoded by CYP2E1 or COQ6 or CYP4V2. PMID 11012668.
- calcidiol + H+ + NADPH + O2 => (24R)-24,25-dihydroxycalciol + H2O + NADP+ in the mitochondria. HMR_2138 (EC 1.14.13.126), encoded by CYP24A1. PMID 12466393, 12485911.
- (24R)-24,25-dihydroxycalciol + H+ + NADH + O2 => calcitetrol + H2O + NAD+ in the mitochondria. HMR_2140 (EC 1.14.13.126), encoded by CYP24A1.
- calcitetrol + H+ + NADPH + O2 => 24-oxo-1alpha,25-dihydroxyvitamin D3 + 2 H2O + NADP+ in the mitochondria. HMR_2143 (EC 1.14.13.-), encoded by CYP2E1 or COQ6 or CYP4V2.
- 24-oxo-1alpha,25-dihydroxyvitamin D3 + H+ + NADPH + O2 => 24-oxo-1alpha,23,25-trihydroxyvitamin D3 + H2O + NADP+ in the mitochondria. HMR_2145 (EC 1.14.13.-), encoded by CYP2E1 or COQ6 or CYP4V2. PMID 11012668.
- (24R)-24,25-dihydroxycalciol + H+ + NADPH + O2 => calcitetrol + H2O + NADP+ in the mitochondria. HMR_8006, no gene assigned.
- (24R)-24,25-dihydroxycalciol + H+ + NADH + O2 => 23S,25,26-trihydroxyvitamin D3 + H2O + NAD+ in the mitochondria. RE1309 (EC 3.4.24.16), encoded by CYP24A1. PMID 11012668.
- 23S,25,26-trihydroxyvitamin D3 + O2 => 25-hydroxyvitamin D3-26,23-lactol + H2O2 in the mitochondria. HMR_2134 (EC 1.14.13.-), encoded by CYP2E1 or COQ6 or CYP4V2. PMID 11012668.
- 25-hydroxyvitamin D3-26,23-lactol + O2 => 25-hydroxyvitamin D3-26,23-lactone + H2O2 in the mitochondria. HMR_2136 (EC 1.14.13.-), encoded by CYP2E1 or COQ6 or CYP4V2. PMID 11012668.
- calcidiol + H+ + NADPH + O2 => calcitriol + H2O + NADP+ in the mitochondria. HMR_8008, encoded by LRP2 and GC and CYP27B1 and CUBN.
- 23s,25-dihydroxyvitamin D3 + H+ + NADH + O2 => 23S,25,26-trihydroxyvitamin D3 + H2O + NAD+ in the mitochondria. HMR_2132 (EC 1.14.13.-), encoded by CYP2E1 or COQ6 or CYP4V2. PMID 11012668.
- H+ + NADPH + O2 + vitamin D2 => 25-hydroxyvitamin D2 + H2O + NADP+ in the mitochondria. HMR_7996 (EC 1.14.13.15), encoded by CYP27A1.
- 25-hydroxyvitamin D2 + H+ + NADPH + O2 => 24R,25-dihyoxyvitamin D2 + H2O + NADP+ in the mitochondria. HMR_7999 (EC 1.14.13.126), encoded by CYP24A1.
- 24R,25-dihyoxyvitamin D2 + H+ + NADPH + O2 => 1-alpha,24R,25-trihydroxyvitamin D2 + H2O + NADP+ in the mitochondria. HMR_8003, no gene assigned.
- 25-hydroxyvitamin D2 + H+ + NADPH + O2 => 1-alpha,25-dihydroxyvitamin D2 + H2O + NADP+ in the mitochondria. HMR_8004, encoded by LRP2 and GC and CYP27B1 and CUBN.
- 1-alpha,25-dihydroxyvitamin D2 + H+ + NADPH + O2 => 1-alpha,24R,25-trihydroxyvitamin D2 + H2O + NADP+ in the mitochondria. HMR_8005, no gene assigned.
- lumisterol 3 <=> previtamin D3 in the cytosol. HMR_8012, no gene assigned.
- previtamin D3 <=> provitamin D3 in the cytosol. HMR_8011, no gene assigned.
- provitamin D3 => vitamin D3 in the cytosol. HMR 2114, no gene assigned.
- H+ + NADPH + O2 + vitamin D3 => calcidiol + H2O + NADP+ in the cytosol. HMR_2115 (EC 1.14.13.159), encoded by CYP2R1. PMID 15465040, 7937829.
- calcidiol + H+ + NADPH + O2 => calcitriol + H2O + NADP+ in the cytosol. HMR_2118 (EC 1.14.13.13), encoded by LRP2 and GC and CYP27B1 and CUBN. PMID 11856765, 12855575.
- calcidiol + H+ + NADPH + O2 => 23s,25-dihydroxyvitamin D3 + H2O + NADP+ in the cytosol. HMR_2129 (EC 1.14.13.-), encoded by CYP2E1 or COQ6 or CYP4V2. PMID 11012668.
- 23s,25-dihydroxyvitamin D3 + H+ + NADH + O2 => 23S,25,26-trihydroxyvitamin D3 + H2O + NAD+ in the cytosol. HMR_2131 (EC 1.14.13.-), encoded by CYP2E1 or COQ6 or CYP4V2. PMID 11012668.
- 23S,25,26-trihydroxyvitamin D3 + O2 => 25-hydroxyvitamin D3-26,23-lactol + H2O2 in the cytosol. HMR_2133 (EC 1.14.13.-), encoded by CYP2E1 or COQ6 or CYP4V2. PMID 11012668.
- 25-hydroxyvitamin D3-26,23-lactol + O2 => 25-hydroxyvitamin D3-26,23-lactone + H2O2 in the cytosol. HMR_2135 (EC 1.14.13.-), encoded by CYP2E1 or COQ6 or CYP4V2. PMID 11012668.
- calcidiol + H+ + NADPH + O2 => (24R)-24,25-dihydroxycalciol + H2O + NADP+ in the cytosol. HMR_2137 (EC 1.14.13.126), encoded by CYP24A1. PMID 12466393, 12485911.
- (24R)-24,25-dihydroxycalciol + H+ + NADH + O2 => calcitetrol + H2O + NAD+ in the cytosol. HMR_2139 (EC 1.14.13.126), encoded by CYP24A1.
- calcitetrol + H+ + NADPH + O2 => 24-oxo-1alpha,25-dihydroxyvitamin D3 + 2 H2O + NADP+ in the cytosol. HMR_2142 (EC 1.14.13.-), encoded by CYP2E1 or COQ6 or CYP4V2.
- 24-oxo-1alpha,25-dihydroxyvitamin D3 + H+ + NADPH + O2 => 24-oxo-1alpha,23,25-trihydroxyvitamin D3 + H2O + NADP+ in the cytosol. HMR_2144 (EC 1.14.13.-), encoded by CYP2E1 or COQ6 or CYP4V2. PMID 11012668.
- previtamin D3 <=> vitamin D3 in the cytosol. HMR_8014, no gene assigned.
- previtamin D3 <=> tachysterol 3 in the cytosol. HMR_8013, no gene assigned.
- NADPH + O2 + 24,25,26,27-Tetranor-23-Oxo-Hydroxyvitamin D3 => calcitroic acid + H2O + NADP+ in the cytosol. RE3144 (EC 2.3.1.16), no gene assigned. PMID 11012668.
- NADPH + O2 + 24,25,26,27-Tetranor-23-Oxo-Hydroxyvitamin D3 => calcitroic acid + H2O + NADP+ in the mitochondria. RE3144, encoded by CYP24A1. PMID 11012668.